Biosynthesis of unsaturated fatty acids - Azonexus hydrophilus
KEGG pathway ahv01040
Organism: Azonexus hydrophilus (Prokaryotes > Bacteria > Betaproteobacteria > Azonexus)
Projected from a reference pathway through KEGG orthologs, so not all of it need apply to this organism.
Class: Metabolism > Lipid metabolism

Reactions:
- Palmitoyl-CoA => Hexadecanoic acid. Palmitoyl-CoA + H2O <=> CoA + Hexadecanoic acid (R01274, EC 3.1.2.2, 3.1.2.-). Catalysed by acyl-CoA thioesterase I: AADV58_11760; acyl-CoA thioesterase: AADV58_16440.
